Organism: Miscanthus sinensis
Source: MapMan bin assignment (PLAZA 5.0)

Co-repressor (6):
Misin01G413200, Misin02G395400, Misin05G115700, Misin06G089700, Misin07G162200, Misin13G034100

Co-repressor (4):
Misin05G262700, Misin06G266700, Misin08G102700, Misin07G102600

Co-repressor (9):
Misin02G307100, MisinT292700, Misin02G431400, Misin17G237300, Misin03G299900, Misin04G321100, Misin16G224000, Misin01G437700, MisinT366300

Repressor (9):
Misin05G011300, Misin05G217700, Misin06G018000, Misin06G019300, Misin06G216800, Misin16G191700, Misin16G224300, Misin17G192300, Misin17G237600

Repressor (3):
Misin05G066800, Misin06G047600, MisinT030700

LEUNIG-SEUSS repressor complex (20):
Misin06G180900, Misin18G008200, Misin10G061500, MisinT213700, MisinT574500, Misin06G008100, Misin07G540100, Misin15G060100, Misin09G072800, Misin04G000600, Misin05G196100, Misin14G053600, Misin05G018100, Misin05G196300, MisinT111000, Misin03G037800, Misin05G060000, Misin06G181600, Misin18G004900, MisinT223900

MapMan bin: RNA biosynthesis > transcriptional regulation > transcriptional repression
Identifier: 15.5.51
Parent bin: RNA biosynthesis > transcriptional regulation
Child terms with annotated genes: RNA biosynthesis > transcriptional regulation > transcriptional repression > transcriptional co-repressor (TPL/TPR) (6); RNA biosynthesis > transcriptional regulation > transcriptional repression > transcriptional co-repressor (ECAP) (4); RNA biosynthesis > transcriptional regulation > transcriptional repression > transcriptional co-repressor (AFP/NINJA) (9); RNA biosynthesis > transcriptional regulation > transcriptional repression > transcriptional repressor (TIE/SPL) (9); RNA biosynthesis > transcriptional regulation > transcriptional repression > transcriptional repressor (NF-X1) (3); RNA biosynthesis > transcriptional regulation > transcriptional repression > LEUNIG-SEUSS repressor complex (20)
